Exchange/demand reaction in Pseudomonas aeruginosa PA7
Subsystem of AGORA2 Pseudomonas aeruginosa PA7, a genome-scale metabolic model of Pseudomonas aeruginosa PA7, version 2.01. It holds 200 reactions and 120 genes.
Reactions are grouped by the subsystem they have in other AGORA2 strains.

reaction | equation | compartment | EC | gene rule | PMID
Demand for ATP, Cytosolic | ATP + H2O -> ADP + H+ + phosphate | cytoplasm | - | - | -
DNA replication | -> DNA replication | cytoplasm | - | (PSPA7_RS09385 or WP_012075019.1) and PSPA7_RS10530 and unknown gene and PSPA7_RS09230 and (dnaG [WP_012074165.1] or PSPA7_RS03430) and unknown gene and PSPA7_RS09235 and PSPA7_RS07150 and PSPA7_RS00010 and (PSPA7_RS04150 or ssb [WP_003114685.1] or WP_012076856.1) and unknown gene and PSPA7_RS18075 and PSPA7_RS05315 and PSPA7_RS29725 and PSPA7_RS27190 and (gyrB [WP_011979039.1] or PSPA7_RS00020) and PSPA7_RS27175 and PSPA7_RS00005 and PSPA7_RS18100 and WP_012075932.1 and (PSPA7_RS21195 or PSPA7_RS10275 or WP_012075146.1 or WP_003120981.1) and PSPA7_RS18090 and PSPA7_RS27615 | -
Protein biosynthesis | -> Protein biosynthesis | cytoplasm | - | PSPA7_RS11990 and PSPA7_RS27015 and PSPA7_RS24815 and PSPA7_RS09535 and PSPA7_RS03945 and PSPA7_RS27020 and PSPA7_RS24290 and PSPA7_RS03970 and PSPA7_RS24295 and PSPA7_RS21605 and PSPA7_RS04055 and PSPA7_RS24800 and unknown gene and PSPA7_RS29060 and PSPA7_RS06570 and (PSPA7_RS00090 or WP_041025264.1) and PSPA7_RS07850 and PSPA7_RS03955 and PSPA7_RS04085 and PSPA7_RS21935 and PSPA7_RS04105 and (PSPA7_RS04545 or PSPA7_RS03860) and PSPA7_RS06850 and PSPA7_RS04000 and PSPA7_RS06265 and PSPA7_RS12000 and PSPA7_RS23845 and PSPA7_RS03975 and PSPA7_RS04070 and PSPA7_RS29055 and PSPA7_RS05325 and PSPA7_RS10485 and PSPA7_RS06555 and PSPA7_RS04005 and PSPA7_RS24840 and PSPA7_RS04080 and PSPA7_RS27620 and PSPA7_RS03995 and PSPA7_RS07160 and PSPA7_RS00035 and unknown gene and PSPA7_RS04090 and PSPA7_RS07070 and PSPA7_RS12015 and PSPA7_RS23880 and PSPA7_RS04075 and PSPA7_RS04045 and PSPA7_RS06100 and PSPA7_RS04010 and PSPA7_RS04040 and PSPA7_RS16655 and PSPA7_RS12005 and PSPA7_RS24300 and (PSPA7_RS04100 or PSPA7_RS07350) and PSPA7_RS27005 and PSPA7_RS03440 and PSPA7_RS04015 and (PSPA7_RS07345 or PSPA7_RS27610) and PSPA7_RS04025 and PSPA7_RS04065 and PSPA7_RS04035 and PSPA7_RS04060 and PSPA7_RS12010 and PSPA7_RS26050 and PSPA7_RS24835 and PSPA7_RS04020 and PSPA7_RS04125 and PSPA7_RS04050 and PSPA7_RS00040 and PSPA7_RS30390 and PSPA7_RS03990 and PSPA7_RS04110 and PSPA7_RS12435 and PSPA7_RS23850 and PSPA7_RS04030 and PSPA7_RS03950 and PSPA7_RS04115 | -
RNA transcription | -> RNA transcription | cytoplasm | - | (rpoD [WP_012074163.1] or PSPA7_RS03425) and PSPA7_RS22590 and unknown gene and PSPA7_RS07980 and (nusA [WP_003095192.1] or PSPA7_RS26070) and (rnpA [WP_003151623.1] or PSPA7_RS30385) and PSPA7_RS04120 and PSPA7_RS03960 and PSPA7_RS03465 and unknown gene and PSPA7_RS06565 and PSPA7_RS03965 and unknown gene | -
Boundary reactions, cytoplasm, leaves the system: 4-Hydroxy-benzyl alcohol; 5-deoxyribose; 5-Methylthio-D-ribose; S-Adenosyl-4-methylthio-2-oxobutanoate; Sodium; Biotin; 5-Deoxyadenosine; [ThiS protein].
Boundary reactions, extracellular, both ways: 1,5-Diaminopentane; 2-Hydroxyphenylacetate; (3,4-dihydroxyphenyl)acetate; L-dopa; 3-Hydroxyphenylacetate; 4-Aminobutanoate; 4-hydroxyphenylacetate; 5-Aminosalicylic Acid (Mesalamine); 5-Fluorouracil; 5-Methylthioadenosine; 7-Aminoclonazepam; chenodeoxycholate; Malonate; L-cysteate(1-); Acetate; N-Acetyl-5-Aminosalicylic Acid; Acetoacetate; Acetaldehyde; N-acetyl-D-glucosamine; N-Acetylisoniazid; Adenosylcobalamin; 2-Oxoglutarate; L-alanine; L-alanyl-L-aspartate; L-alanyl-L-glutamine; L-alanyl-L-glutamate; L-alanylglycine; L-alanyl-L-histidine; L-alanyl-L-leucine; L-alanyl-L-threonine; Allantoin; 7-Amino Nitrozepam; Arbutin; L-arginine; L-asparagine; arsenite; arsenate; L-aspartate; (R)-3-hydroxybutyrate; N(alpha)-Benzyloxycarbonyl-L-leucine; R R 2 3 Butanediol; Biotin; Butyrate; butanesulfonate; benzoate; Benzamide; calcium(2+); Cob(I)alamin; Cob(II)alamin; Cadmium; L-cysteinylglycine; Chloramphenicol; Choline; Cholate; Citrate; Chloride; Carbon dioxide; Co2+; cytosine; Cu2+; Clonazepam; deoxycholic acid; Dextrin; glycochenodeoxycholate; 5,6-Dihydro-5-fluorouracil; 1,4-Dihydroxy-2-naphthoyl-CoA; Dopamine; 2-deoxy-D-ribose; Ethanolamine; ethanesulfonate; Ethanol; formaldehyde; 5-Fluorocytosine; Fe2+; Fe3+; D-Fructose; Fumarate; galactitol; D-Glucosamine; glycocholate; D-glucose; D-gluconate; L-glutamate; Glycine; Glycyl-L-asparagine; Glycyl-L-aspartate; glycine betaine; Glycerol; Glycerol 3-phosphate; Gly-Cys; Glycyl-L-glutamine; Glycyl-L-glutamate; Glycylleucine; Glycyl-L-methionine; Glycylphenylalanine; Glycylproline; Glycyl-L-tyrosine; proton; Water; Hexadecanoate (n-C16:0); hexanesulfonate; Hg2+; L-histidine; Hypoxanthine; L-isoleucine; Isethionic acid; Isoniazid; Isobutyrate, 2-Methylpropanoate; Isovalerate, 3-Methylbutanoate; potassium; D-lactate; L-lactate; L-leucine; L-lysine; L-malate; Maltose; D-Mannose; methanol; D-Methionine; L-methionine; L-methionyl-L-alanine; L-methionine-R-sulfoxide; L-Methionine Sulfoxide; magnesium; Mn2+; D-Mannitol; 3-(n-Morpholino)Propanesulfonic Acid; Menaquinone 8; methanesulfonate; Nitrogen; Nitrous oxide; Sodium; Nicotinate; Nitrosochloramphenicol; Ammonium; NMN; Nitric oxide; Nitrite; Nitrate; Nitrazepam, Benzalin, Neozepam; O2; octadecanoate (n-C18:0); Ornithine; oxalate(2-); Lead; L-phenylalanine; Protoheme; hydrogenphosphate; Pimelate; (R)-Pantothenate.
Boundary reactions, extracellular, both ways: Propionate; Diphosphate; L-proline; Putrescine; Pyruvate; R406; R788 (Fostamatinib); D-ribose; Salicin; D-glucitol; L-serine; sulfate; Spermidine; Succinate; Sucrose; sulfoacetate; Taurine; taurocholate; taurochenodeoxycholate; Taurodeoxycholic acid; Thiamin; Toluene; trimethylamine; Trimethylamine N-oxide; Trehalose; L-tryptophan; thiosulfate(2-); tetradecanoate (n-C14:0); L-tyrosine; uracil; Urea; L-valine; Xanthine; Zinc.
Boundary reactions, cytoplasm, both ways: Produced biomass; Peptidoglycan polymer (n-1 subunits); Sulfur; Thiocarboxy-[ThiS protein].